Heme A biosynthesis in Maritimibacter fusiformis

Class: Porphyrin-containing compound metabolism. Proteins placed by automatic annotation (unreviewed entries).

Sub-pathway: heme A from heme O
Step 1 of 1: heme a synthase (EC 1.17.99.9). Genes: ctaA (FVF75_10465, A0A5D0RLL2)
  Fe(II)-heme o + 2 A + H2O = Fe(II)-heme a + 2 AH2 [RHEA:63388]
